Organism: Zavarzinia aquatilis. Proteins placed by automatic annotation (unreviewed entries).

Other members. Genes: efp (DKG74_10035, A0A317EC62)

Pathway: polypeptide chain elongation (protein biosynthesis) in Zavarzinia aquatilis.
